L-cysteine biosynthesis in Pelagomonas calceolata

Class: Amino-acid biosynthesis. Proteins placed by automatic annotation (unreviewed entries).

Sub-pathway: L-cysteine from L-serine
Step 1 of 2: serine O-acetyltransferase (EC 2.3.1.30). Genes: PECAL_2P24510 (A0A8J2SKH3)
  L-serine + acetyl-CoA = O-acetyl-L-serine + CoA [RHEA:24560]

Not placed at a step:
Other members. Genes: PECAL_1P20860 (A0A7S3ZVT4), PECAL_5P21760 (A0A7S4E3E4), PECAL_2P27650 (A0A8J2SFD0), PECAL_5P22020 (A0A8J2SUZ9)
